Organism: Sorghum bicolor
Source: SorghumBicolorCyc table of 20230103 (computationally predicted pathway/genome database)

Reactions in order:
1. a phytochelatin + glutathione => a phytochelatin + glycine (EC 2.3.2.15)
   enzyme: phytochelatin synthase, encoded by Sobic.003G070800, Sobic.003G024200, Sobic.003G024300, Sobic.006G104300

Genes (4): Sobic.003G070800, Sobic.003G024200, Sobic.003G024300, Sobic.006G104300

Pathway name: phytochelatins biosynthesis

Identifier: PWY-6745
Synonyms: biosynthesis of heavy metal-binding ligands
Pathway class: Detoxification
Evidence in the reference record: computational

Summary (from the reference record of this pathway):
Phytochelatins are oligomers of glutathione that function as metal chelators and are vital for heavy metal detoxification by organisms [PMID 19224399]. They are widely distributed among living organisms including fungi, algae, nematodes and higher plants. Phytochelatins are formed by the action of the enzyme phytochelatin synthase [PMID 21369921]. The enzyme mechanism has been studied in detail and it appears that the substrate is glutathione molecules with blocked thiol groups. Increase in the amount of heavy metals leads to glutathione being blocked, which in turn results in increased phytochelatin synthase activity in the cells [PMID 19067014, 19017114]. In higher plants the phytochelatins are transported to the vacuoles for the sequestering of metal ions away from proteins in the cytosol.
